Organism: Legionella sainthelensi. Proteins placed by automatic annotation (unreviewed entries).

Sub-pathway: N-formimidoyl-L-glutamate from L-histidine
Step 1 of 3: histidine ammonia-lyase (EC 4.3.1.3). Genes: hutH (CAB17_14830, A0A2H5FNT9)
  L-histidine = trans-urocanate + NH4(+) [RHEA:21232]

Sub-pathway: L-glutamate from N-formimidoyl-L-glutamate (hydrolase route)
Step 1 of 1: formimidoylglutamase (EC 3.5.3.8). Genes: hutG (CAB17_08400, A0A2H5FKN8)
  N-formimidoyl-L-glutamate + H2O = formamide + L-glutamate [RHEA:22492]

Pathway: L-histidine degradation into L-glutamate (amino-acid degradation) in Legionella sainthelensi.
